Pathway: Glyoxylate and dicarboxylate metabolism - Emticicia sp. 21SJ11W-3
KEGG pathway emz00630
Organism: Emticicia sp. 21SJ11W-3 (Prokaryotes > Bacteria > Bacteroidota > Emticicia)
Derived from the reference map by orthology, which does not show that the pathway is active here.
Class: Metabolism > Carbohydrate metabolism

## Glyoxylate cycle (module M00012, partly present)
1. Acetyl-CoA + Oxaloacetate <=> Citrate. Citrate + CoA <=> Acetyl-CoA + H2O + Oxaloacetate (R00351, EC 2.3.3.1). Catalysed by citrate synthase: MB380_04105.
2. Citrate <=> cis-Aconitate. Citrate <=> cis-Aconitate + H2O (R01325, EC 4.2.1.3). Catalysed by aconitate hydratase A / 2-methylisocitrate dehydratase: MB380_10765.
3. cis-Aconitate <=> Isocitrate. Isocitrate <=> cis-Aconitate + H2O (R01900, EC 4.2.1.3). Catalysed by aconitate hydratase A / 2-methylisocitrate dehydratase: MB380_10765.
4. Isocitrate => Glyoxylate. Reaction R00479. No gene is listed for this step.
5. Acetyl-CoA + Glyoxylate => (S)-Malate. Reaction R00472 or R00473 then R10612. No gene is listed for this step.
6. (S)-Malate <=> Oxaloacetate. (S)-Malate + NAD+ <=> Oxaloacetate + NADH + H+ (R00342, EC 1.1.1.37). Catalysed by malate dehydrogenase: MB380_08045.

## Propanoyl-CoA metabolism, propanoyl-CoA => succinyl-CoA (module M00741, partly present)
1. Propanoyl-CoA => (S)-Methylmalonyl-CoA. ATP + Propanoyl-CoA + HCO3- <=> ADP + Orthophosphate + (S)-Methylmalonyl-CoA (R01859, EC 6.4.1.3). Catalysed by propionyl-CoA carboxylase beta subunit: MB380_15690.
2. (S)-Methylmalonyl-CoA => (R)-Methylmalonyl-CoA. (R)-Methylmalonyl-CoA <=> (S)-Methylmalonyl-CoA (R02765, EC 5.1.99.1). Catalysed by methylmalonyl-CoA/ethylmalonyl-CoA epimerase: mce (MB380_12810).
3. (R)-Methylmalonyl-CoA <=> Succinyl-CoA (R00833, EC 5.4.99.2). Catalysed by methylmalonyl-CoA mutase: scpA (MB380_05160), MB380_14445.

## Further reactions
- Acetyl-CoA => Acetoacetyl-CoA. 2 Acetyl-CoA <=> CoA + Acetoacetyl-CoA (R00238, EC 2.3.1.9). Catalysed by acetyl-CoA C-acetyltransferase: MB380_11075, MB380_17910.
- (2S)-Ethylmalonyl-CoA <=> (2R)-Ethylmalonyl-CoA (R09979, EC 5.1.99.1). Catalysed by methylmalonyl-CoA/ethylmalonyl-CoA epimerase: mce.
- Hydrogen peroxide => Oxygen. 2 Hydrogen peroxide <=> Oxygen + 2 H2O (R00009, EC 1.11.1.6). Catalysed by catalase: MB380_06520.
- Glycine => L-Serine. 5,10-Methylenetetrahydrofolate + Glycine + H2O <=> Tetrahydrofolate + L-Serine (R00945, EC 2.1.2.1). Catalysed by glycine hydroxymethyltransferase: MB380_02115.
- Hydroxypyruvate => D-Glycerate. D-Glycerate + NAD+ <=> Hydroxypyruvate + NADH + H+ (R01388, EC 1.1.1.29). Catalysed by glycerate dehydrogenase: MB380_00515.
- Glycine => Ammonia. Glycine + Tetrahydrofolate + NAD+ <=> 5,10-Methylenetetrahydrofolate + Ammonia + CO2 + NADH + H+ (R01221, EC 1.4.1.27). Catalysed by glycine cleavage system P protein (glycine dehydrogenase): gcvP (MB380_06720); dihydrolipoyl dehydrogenase: lpdA (MB380_00575), lpdA (MB380_05195); glycine cleavage system T protein (aminomethyltransferase): gcvT (MB380_19895); glycine cleavage system H protein: gcvH (MB380_09790).
- Glycolate <=> Glyoxylate. Glycolate + NAD+ <=> Glyoxylate + NADH + H+ (R00717, EC 1.1.1.29). Catalysed by glycerate dehydrogenase: MB380_00515.
- L-Glutamate => L-Glutamine. ATP + L-Glutamate + Ammonia <=> ADP + Orthophosphate + L-Glutamine (R00253, EC 6.3.1.2). Catalysed by glutamine synthetase: MB380_10935, MB380_10965, MB380_18315.
- Hydroxypyruvate <=> 2-Hydroxy-3-oxopropanoate (R01394, EC 5.3.1.22). Catalysed by hydroxypyruvate isomerase: MB380_00885, MB380_08970.
- D-Glycerate => 2-Phospho-D-glycerate. D-Glycerate + ATP <=> 2-Phospho-D-glycerate + ADP (R08572, EC 2.7.1.165). Catalysed by glycerate 2-kinase: MB380_14450.
- Acetate => Acetyl-CoA. ATP + Acetate + CoA <=> AMP + Diphosphate + Acetyl-CoA (R00235, EC 6.2.1.1). Catalysed by acetyl-CoA synthetase: acs (MB380_08450).
- 4-Hydroxy-2-oxoglutarate <=> Pyruvate + Glyoxylate (R00470, EC 4.1.3.42). Catalysed by 2-dehydro-3-deoxyphosphogluconate aldolase / (4S)-4-hydroxy-2-oxoglutarate aldolase: MB380_20155.
- N-Formylderivatives => Formate. 10-Formyltetrahydrofolate + H2O <=> Formate + Tetrahydrofolate (R00944, EC 3.5.1.10). Catalysed by formyltetrahydrofolate deformylase: purU (MB380_01930).

## Modules complete in this genome
- Glycine cleavage system (M00621)
